Organism: Chondrus crispus
Source: MapMan bin assignment (Mercator4 X4, Ensembl Plants 39)

Genes assigned to this bin (1):
- CHC_T00002788001 (hypothetical protein)

MapMan bin: Cell cycle > cytokinesis > preprophase microtubule organization > TON1-TRM-PP2A (TTP) preprophase band formation complex > PP2A-phosphatase scaffolding component
Identifier: 13.4.1.2.4
Parent bin: Cell cycle > cytokinesis > preprophase microtubule organization > TON1-TRM-PP2A (TTP) preprophase band formation complex
